Glutamate metabolism in Flaviramulus basaltis DSM 18180
Subsystem of EMBL GEMs Flaviramulus basaltis DSM 18180, a genome-scale metabolic model of Flaviramulus basaltis DSM 18180. It holds 5 reactions and 8 genes.
The model file names no subsystems; reactions are grouped by the subsystem or pathway that their identifiers have in BiGG, VMH, KEGG or MetaCyc, so a group may be only a fragment of its pathway.

1. Glutaminase (GLUNpp), EC 6.3.5.5
   L-Glutamine + H2O → L-Glutamate + Ammonium  (periplasm)
   Genes: WP_072400684.1

2. Glutamine synthetase (GLNS), EC 6.3.1.2
   ATP + L-Glutamate + Ammonium → ADP + L-Glutamine + H+ + Phosphate  (cytosol)
   Genes: WP_072401609.1 or WP_072401610.1

3. Glutaminase (GLUN), EC 6.3.5.5
   L-Glutamine + H2O → L-Glutamate + Ammonium  (cytosol)
   Genes: WP_072401117.1

4. Glutamate dehydrogenase (NADP) (GLUDy), EC 1.4.1.4
   L-Glutamate + H2O + NADP+ ⇌ 2-Oxoglutarate + H+ + NADPH + Ammonium  (cytosol)
   Genes: WP_072399716.1 or WP_072400265.1

5. Glutamate synthase (NADPH) (GLUSy), EC 1.4.1.13
   2-Oxoglutarate + L-Glutamine + H+ + NADPH → 2 L-Glutamate + NADP+  (cytosol)
   Genes: WP_072400630.1 and WP_072401001.1

Genes: WP_072401609.1, WP_072401610.1, WP_072399716.1, WP_072400265.1, WP_072401117.1, WP_072400684.1, WP_072400630.1, WP_072401001.1